Transport, periplasmatic in Citrobacter amalonaticus YG8 (part 2 of 2)
Subsystem of AGORA2 Citrobacter amalonaticus YG8, a genome-scale metabolic model of Citrobacter amalonaticus YG8, version 2.01. It holds 389 reactions.

196. Glycyl-L-glutamate diffusion extracellular to periplasm
   Glycyl-L-glutamate [extracellular space] <=> Glycyl-L-glutamate [periplasm]

197. Glycyl-L-glutamate transport via ABC system, periplasmatic
   ATP [cytosol] + Glycyl-L-glutamate [periplasm] + Water [cytosol] => ADP [cytosol] + Glycyl-L-glutamate [cytosol] + proton [cytosol] + hydrogenphosphate [cytosol]

198. Glycylleucine diffusion extracellular to periplasm
   Glycylleucine [extracellular space] <=> Glycylleucine [periplasm]

199. Transport of Glycylleucine by the Apical Pept1 Amino Acid Transporters, periplasmatic
   Glycylleucine [periplasm] + proton [periplasm] => Glycylleucine [cytosol] + proton [cytosol]

200. Glycyl-L-methionine diffusion extracellular to periplasm
   Glycyl-L-methionine [extracellular space] <=> Glycyl-L-methionine [periplasm]

201. Glycyl-L-methionine transport via ABC system, periplasmatic
   ATP [cytosol] + Glycyl-L-methionine [periplasm] + Water [cytosol] => ADP [cytosol] + Glycyl-L-methionine [cytosol] + proton [cytosol] + hydrogenphosphate [cytosol]

202. Glycylphenylalanine diffusion extracellular to periplasm
   Glycylphenylalanine [extracellular space] <=> Glycylphenylalanine [periplasm]

203. Glycyl-L-phenylalanine transport via ABC system, periplasmatic
   ATP [cytosol] + Glycylphenylalanine [periplasm] + Water [cytosol] => ADP [cytosol] + Glycylphenylalanine [cytosol] + proton [cytosol] + hydrogenphosphate [cytosol]

204. Glycylproline diffusion extracellular to periplasm
   Glycylproline [extracellular space] <=> Glycylproline [periplasm]

205. Glycyl-L-proline transport via ABC system, periplasmatic
   ATP [cytosol] + Glycylproline [periplasm] + Water [cytosol] => ADP [cytosol] + Glycylproline [cytosol] + proton [cytosol] + hydrogenphosphate [cytosol]

206. Glycyl-L-tyrosine diffusion extracellular to periplasm
   Glycyl-L-tyrosine [extracellular space] <=> Glycyl-L-tyrosine [periplasm]

207. Glycyl-L-tyrosine transport via ABC system, periplasmatic
   ATP [cytosol] + Glycyl-L-tyrosine [periplasm] + Water [cytosol] => ADP [cytosol] + Glycyl-L-tyrosine [cytosol] + proton [cytosol] + hydrogenphosphate [cytosol]

208. Glycine diffusion extracellular to periplasm
   Glycine [extracellular space] <=> Glycine [periplasm]

209. Glycine Reversible Transport via Proton Symport, periplasmatic
   Glycine [periplasm] + proton [periplasm] <=> Glycine [cytosol] + proton [cytosol]

210. Guanosine diffusion extracellular to periplasm
   Guanosine [extracellular space] <=> Guanosine [periplasm]

211. Guanosine Transport in via Proton Symport Reversible, periplasmatic
   Guanosine [periplasm] + proton [periplasm] <=> Guanosine [cytosol] + proton [cytosol]

212. Water diffusion extracellular to periplasm
   Water [extracellular space] <=> Water [periplasm]

213. H2O Transport via Diffusion, periplasmatic
   Water [periplasm] <=> Water [cytosol]

214. Hexadecanoate (n-C16:0) diffusion extracellular to periplasm
   Hexadecanoate (n-C16:0) [extracellular space] <=> Hexadecanoate (n-C16:0) [periplasm]

215. Hexadecanoate transport via proton symport, periplasmatic
   proton [periplasm] + Hexadecanoate (n-C16:0) [periplasm] => proton [cytosol] + Hexadecanoate (n-C16:0) [cytosol]

216. hexanesulfonate diffusion extracellular to periplasm
   hexanesulfonate [extracellular space] <=> hexanesulfonate [periplasm]

217. hexanesulfonate transport via ABC system, periplasmatic
   ATP [cytosol] + Water [cytosol] + hexanesulfonate [periplasm] => ADP [cytosol] + proton [cytosol] + hexanesulfonate [cytosol] + hydrogenphosphate [cytosol]

218. Mercury (Hg+2) ABC transporter, periplasmatic
   ATP [cytosol] + Water [cytosol] + Hg2+ [cytosol] => ADP [cytosol] + proton [cytosol] + Hg2+ [periplasm] + hydrogenphosphate [cytosol]

219. Hg2+ diffusion extracellular to periplasm
   Hg2+ [extracellular space] <=> Hg2+ [periplasm]

220. L-histidine diffusion extracellular to periplasm
   L-histidine [extracellular space] <=> L-histidine [periplasm]

221. L-histidine transport via ABC system, periplasmatic, EC 3.6.3.21
   ATP [cytosol] + Water [cytosol] + L-histidine [periplasm] => ADP [cytosol] + proton [cytosol] + L-histidine [cytosol] + hydrogenphosphate [cytosol]

222. Hypoxanthine diffusion extracellular to periplasm
   Hypoxanthine [extracellular space] <=> Hypoxanthine [periplasm]

223. Hypoxanthine transport irreversible, periplasmatic
   Hypoxanthine [periplasm] => Hypoxanthine [cytosol]

224. proton diffusion extracellular to periplasm
   proton [extracellular space] <=> proton [periplasm]

225. L-Idonate diffusion extracellular to periplasm
   L-Idonate [extracellular space] <=> L-Idonate [periplasm]

226. L-idonate transport via proton symport, reversible, periplasmatic, EC 3.6.3
   proton [periplasm] + L-Idonate [periplasm] <=> proton [cytosol] + L-Idonate [cytosol]

227. L-isoleucine diffusion extracellular to periplasm
   L-isoleucine [extracellular space] <=> L-isoleucine [periplasm]

228. L-isoleucine transport via ABC system, periplasmatic
   ATP [cytosol] + Water [cytosol] + L-isoleucine [periplasm] => ADP [cytosol] + proton [cytosol] + L-isoleucine [cytosol] + hydrogenphosphate [cytosol]

229. L-isoleucine reversible transport via proton symport, periplasmatic
   proton [periplasm] + L-isoleucine [periplasm] <=> proton [cytosol] + L-isoleucine [cytosol]

230. Indole diffusion extracellular to periplasm
   Indole [extracellular space] <=> Indole [periplasm]

231. Indole transport via proton symport, reversible, periplasmatic
   proton [periplasm] + Indole [periplasm] <=> proton [cytosol] + Indole [cytosol]

232. Inosine diffusion extracellular to periplasm
   Inosine [extracellular space] <=> Inosine [periplasm]

233. Inosine Transport in via Proton Symport, Reversible, periplasmatic
   proton [periplasm] + Inosine [periplasm] <=> proton [cytosol] + Inosine [cytosol]

234. Isethionic acid diffusion extracellular to periplasm
   Isethionic acid [extracellular space] <=> Isethionic acid [periplasm]

235. isethionate transport via ABC system, periplasmatic
   ATP [cytosol] + Water [cytosol] + Isethionic acid [periplasm] => ADP [cytosol] + proton [cytosol] + Isethionic acid [cytosol] + hydrogenphosphate [cytosol]

236. potassium diffusion extracellular to periplasm
   potassium [extracellular space] <=> potassium [periplasm]

237. potassium transport via uniport reversible (facilitated diffusion), periplasmatic
   potassium [periplasm] <=> potassium [cytosol]

238. potassium proton antiporter irreversible, periplasmatic
   proton [periplasm] + potassium [cytosol] => proton [cytosol] + potassium [periplasm]

239. D-lactate diffusion extracellular to periplasm
   D-lactate [extracellular space] <=> D-lactate [periplasm]

240. D-Lactate Transport via Proton Symport, periplasmatic
   proton [periplasm] + D-lactate [periplasm] <=> proton [cytosol] + D-lactate [cytosol]

241. L-lactate diffusion extracellular to periplasm
   L-lactate [extracellular space] <=> L-lactate [periplasm]

242. L-Lactate Reversible Transport via Proton Symport, periplasmatic
   proton [periplasm] + L-lactate [periplasm] <=> proton [cytosol] + L-lactate [cytosol]

243. L-cysteate(1-) diffusion extracellular to periplasm
   L-cysteate(1-) [extracellular space] <=> L-cysteate(1-) [periplasm]

244. L-cysteate transport via ABC system, periplasmatic
   L-cysteate(1-) [periplasm] + ATP [cytosol] + Water [cytosol] => L-cysteate(1-) [cytosol] + ADP [cytosol] + proton [cytosol] + hydrogenphosphate [cytosol]

245. L-leucine diffusion extracellular to periplasm
   L-leucine [extracellular space] <=> L-leucine [periplasm]

246. L-leucine transport via ABC system, periplasmatic
   ATP [cytosol] + Water [cytosol] + L-leucine [periplasm] => ADP [cytosol] + proton [cytosol] + L-leucine [cytosol] + hydrogenphosphate [cytosol]

247. L-leucine reversible transport via proton symport, periplasmatic
   proton [periplasm] + L-leucine [periplasm] <=> proton [cytosol] + L-leucine [cytosol]

248. L-lysine diffusion extracellular to periplasm
   L-lysine [extracellular space] <=> L-lysine [periplasm]

249. L-lysine transport via ABC system, periplasmatic, EC 3.6.3.21
   ATP [cytosol] + Water [cytosol] + L-lysine [periplasm] => ADP [cytosol] + proton [cytosol] + L-lysine [cytosol] + hydrogenphosphate [cytosol]

250. L-lysine reversible transport via proton symport, periplasmatic
   proton [periplasm] + L-lysine [periplasm] <=> proton [cytosol] + L-lysine [cytosol]

251. Maltohexaose diffusion extracellular to periplasm
   Maltohexaose [extracellular space] <=> Maltohexaose [periplasm]

252. maltohexaose transport via ABC system, periplasmatic
   ATP [cytosol] + Water [cytosol] + Maltohexaose [periplasm] => ADP [cytosol] + proton [cytosol] + Maltohexaose [cytosol] + hydrogenphosphate [cytosol]

253. maltotriose diffusion extracellular to periplasm
   maltotriose [extracellular space] <=> maltotriose [periplasm]

254. Maltotriose transport via ABC system, periplasmatic, EC 3.6.3
   ATP [cytosol] + Water [cytosol] + maltotriose [periplasm] => ADP [cytosol] + proton [cytosol] + maltotriose [cytosol] + hydrogenphosphate [cytosol]

255. Maltose diffusion extracellular to periplasm
   Maltose [extracellular space] <=> Maltose [periplasm]

256. maltose transport via ABC system, periplasmatic, EC 3.6.3.19
   ATP [cytosol] + Water [cytosol] + Maltose [periplasm] => ADP [cytosol] + proton [cytosol] + Maltose [cytosol] + hydrogenphosphate [cytosol]

257. maltose transport via PEP:Pyr PTS, periplasmatic
   Maltose [periplasm] + Phosphoenolpyruvate [cytosol] => Maltose 6-phosphate [cytosol] + Pyruvate [cytosol]

258. (S)-malate(2-) diffusion extracellular to periplasm
   L-malate [extracellular space] <=> L-malate [periplasm]

259. na1[c]/malate symporter, periplasmatic
   L-malate [periplasm] + Sodium [periplasm] <=> L-malate [cytosol] + Sodium [cytosol]

260. L-malate reversible transport via proton symport, periplasmatic
   proton [periplasm] + L-malate [periplasm] <=> proton [cytosol] + L-malate [cytosol]

261. Malate transport via proton symport (2 H), periplasmatic
   2 proton [periplasm] + L-malate [periplasm] => 2 proton [cytosol] + L-malate [cytosol]

262. D-Mannose 6-phosphate diffusion extracellular to periplasm
   D-Mannose 6-phosphate [extracellular space] <=> D-Mannose 6-phosphate [periplasm]

263. Mannose-6-phosphate transport via phosphate antiport, periplasmatic
   D-Mannose 6-phosphate [periplasm] + 2 hydrogenphosphate [cytosol] => D-Mannose 6-phosphate [cytosol] + 2 hydrogenphosphate [periplasm]

264. D-Mannose diffusion extracellular to periplasm
   D-Mannose [extracellular space] <=> D-Mannose [periplasm]

265. mannose transport via ABC transporter, periplasmatic
   ATP [cytosol] + Water [cytosol] + D-Mannose [periplasm] => ADP [cytosol] + proton [cytosol] + D-Mannose [cytosol] + hydrogenphosphate [cytosol]

266. D-mannose transport via PEP:Pyr PTS, periplasmatic
   D-Mannose [periplasm] + Phosphoenolpyruvate [cytosol] => D-Mannose 6-phosphate [cytosol] + Pyruvate [cytosol]

267. L-methionyl-L-alanine diffusion extracellular to periplasm
   L-methionyl-L-alanine [extracellular space] <=> L-methionyl-L-alanine [periplasm]

268. L-methionyl-L-alanine transport via ABC system, periplasmatic
   ATP [cytosol] + Water [cytosol] + L-methionyl-L-alanine [periplasm] => ADP [cytosol] + proton [cytosol] + L-methionyl-L-alanine [cytosol] + hydrogenphosphate [cytosol]

269. L-methionine-R-sulfoxide diffusion extracellular to periplasm
   L-methionine-R-sulfoxide [extracellular space] <=> L-methionine-R-sulfoxide [periplasm]

270. L-methionine R-oxide transport via ABC system, periplasmatic
   ATP [cytosol] + Water [cytosol] + L-methionine-R-sulfoxide [periplasm] => ADP [cytosol] + proton [cytosol] + L-methionine-R-sulfoxide [cytosol] + hydrogenphosphate [cytosol]

271. L-Methionine Sulfoxide diffusion extracellular to periplasm
   L-Methionine Sulfoxide [extracellular space] <=> L-Methionine Sulfoxide [periplasm]

272. L-methionine S-oxide transport via ABC system, periplasmatic
   ATP [cytosol] + Water [cytosol] + L-Methionine Sulfoxide [periplasm] => ADP [cytosol] + proton [cytosol] + L-Methionine Sulfoxide [cytosol] + hydrogenphosphate [cytosol]

273. D-Methionine diffusion extracellular to periplasm
   D-Methionine [extracellular space] <=> D-Methionine [periplasm]

274. D-methionine transport via ABC system, periplasmatic
   ATP [cytosol] + Water [cytosol] + D-Methionine [periplasm] => ADP [cytosol] + proton [cytosol] + D-Methionine [cytosol] + hydrogenphosphate [cytosol]

275. L-methionine diffusion extracellular to periplasm
   L-methionine [extracellular space] <=> L-methionine [periplasm]

276. L-methionine transport via ABC system, periplasmatic
   ATP [cytosol] + Water [cytosol] + L-methionine [periplasm] => ADP [cytosol] + proton [cytosol] + L-methionine [cytosol] + hydrogenphosphate [cytosol]

277. magnesium diffusion extracellular to periplasm
   magnesium [extracellular space] <=> magnesium [periplasm]

278. magnesium transport via ABC system, periplasmatic
   ATP [cytosol] + Water [cytosol] + magnesium [periplasm] => ADP [cytosol] + proton [cytosol] + magnesium [cytosol] + hydrogenphosphate [cytosol]

279. magnesium transport in/out via permease (no H+), periplasmatic
   magnesium [cytosol] <=> magnesium [periplasm]

280. Mn2+ diffusion extracellular to periplasm
   Mn2+ [extracellular space] <=> Mn2+ [periplasm]

281. manganese transport via ABC system, periplasmatic
   ATP [cytosol] + Water [cytosol] + Mn2+ [periplasm] => ADP [cytosol] + proton [cytosol] + Mn2+ [cytosol] + hydrogenphosphate [cytosol]

282. manganese transport in via proton symport, periplasmatic
   proton [periplasm] + Mn2+ [periplasm] => proton [cytosol] + Mn2+ [cytosol]

283. D-Mannitol diffusion extracellular to periplasm
   D-Mannitol [extracellular space] <=> D-Mannitol [periplasm]

284. mannitol transport via PEP:Pyr PTS, periplasmatic
   D-Mannitol [periplasm] + Phosphoenolpyruvate [cytosol] => D-Mannitol 1-phosphate [cytosol] + Pyruvate [cytosol]

285. 3-(n-Morpholino)Propanesulfonic Acid diffusion extracellular to periplasm
   3-(n-Morpholino)Propanesulfonic Acid [extracellular space] <=> 3-(n-Morpholino)Propanesulfonic Acid [periplasm]

286. MOPS transport via ABC system, periplasmatic
   ATP [cytosol] + Water [cytosol] + 3-(n-Morpholino)Propanesulfonic Acid [periplasm] => ADP [cytosol] + proton [cytosol] + 3-(n-Morpholino)Propanesulfonic Acid [cytosol] + hydrogenphosphate [cytosol]

287. Menaquinone 8 diffusion extracellular to periplasm
   Menaquinone 8 [extracellular space] <=> Menaquinone 8 [periplasm]

288. methanesulfonate diffusion extracellular to periplasm
   methanesulfonate [extracellular space] <=> methanesulfonate [periplasm]

289. methanesulfonate transport via ABC system (periplasm), periplasmatic
   ATP [cytosol] + Water [cytosol] + methanesulfonate [periplasm] => ADP [cytosol] + proton [cytosol] + methanesulfonate [cytosol] + hydrogenphosphate [cytosol]

290. Sodium diffusion extracellular to periplasm
   Sodium [extracellular space] <=> Sodium [periplasm]

291. sodium transport out via proton antiport, periplasmatic
   proton [periplasm] + Sodium [cytosol] => proton [cytosol] + Sodium [periplasm]

292. Transport of Ammonium ion, periplasmatic
   Ammonium [periplasm] <=> Ammonium [cytosol]

293. Ammonium diffusion extracellular to periplasm
   Ammonium [extracellular space] <=> Ammonium [periplasm]

294. NMN diffusion extracellular to periplasm
   NMN [extracellular space] <=> NMN [periplasm]

295. NMN permease, periplasmatic
   NMN [periplasm] => NMN [cytosol]

296. Nitrite diffusion extracellular to periplasm
   Nitrite [extracellular space] <=> Nitrite [periplasm]

297. nitrite transport in via proton symport, irreversible, periplasmatic
   proton [periplasm] + Nitrite [periplasm] => proton [cytosol] + Nitrite [cytosol]

298. Nitrate diffusion extracellular to periplasm
   Nitrate [extracellular space] <=> Nitrate [periplasm]

299. nitrate transport in via proton symport, periplasmatic
   proton [periplasm] + Nitrate [periplasm] => proton [cytosol] + Nitrate [cytosol]

300. O2 transport in via diffusion, periplasmatic
   O2 [periplasm] => O2 [cytosol]

301. O2 diffusion extracellular to periplasm
   O2 [extracellular space] <=> O2 [periplasm]

302. octadecanoate (n-C18:0) diffusion extracellular to periplasm
   octadecanoate (n-C18:0) [extracellular space] <=> octadecanoate (n-C18:0) [periplasm]

303. Octadecanoate transport via proton symport, periplasmatic
   proton [periplasm] + octadecanoate (n-C18:0) [periplasm] => proton [cytosol] + octadecanoate (n-C18:0) [cytosol]

304. Lead diffusion extracellular to periplasm
   Lead [extracellular space] <=> Lead [periplasm]

305. Lead (Pb+2) ABC transporter, periplasmatic
   ATP [cytosol] + Water [cytosol] + Lead [cytosol] => ADP [cytosol] + proton [cytosol] + Lead [periplasm] + hydrogenphosphate [cytosol]

306. Protoheme diffusion extracellular to periplasm
   Protoheme [extracellular space] <=> Protoheme [periplasm]

307. Heme transport via ABC system, periplasmatic
   ATP [cytosol] + Water [cytosol] + Protoheme [periplasm] => ADP [cytosol] + proton [cytosol] + Protoheme [cytosol] + hydrogenphosphate [cytosol]

308. L-phenylalanine diffusion extracellular to periplasm
   L-phenylalanine [extracellular space] <=> L-phenylalanine [periplasm]

309. L-phenylalanine reversible transport via proton symport, periplasmatic
   proton [periplasm] + L-phenylalanine [periplasm] <=> proton [cytosol] + L-phenylalanine [cytosol]

310. phosphate transport via ABC system, periplasmatic
   ATP [cytosol] + Water [cytosol] + hydrogenphosphate [periplasm] => ADP [cytosol] + proton [cytosol] + 2 hydrogenphosphate [cytosol]

311. PIt6b irreversible, periplasmatic
   proton [periplasm] + hydrogenphosphate [periplasm] => proton [cytosol] + hydrogenphosphate [cytosol]

312. PIt7ir, periplasmatic
   3 Sodium [periplasm] + hydrogenphosphate [periplasm] => 3 Sodium [cytosol] + hydrogenphosphate [cytosol]

313. hydrogenphosphate diffusion extracellular to periplasm
   hydrogenphosphate [extracellular space] <=> hydrogenphosphate [periplasm]

314. (R)-Pantothenate diffusion extracellular to periplasm
   (R)-Pantothenate [extracellular space] <=> (R)-Pantothenate [periplasm]

315. Pantothenate sodium symporter, periplasmatic
   Sodium [periplasm] + (R)-Pantothenate [periplasm] => Sodium [cytosol] + (R)-Pantothenate [cytosol]

316. Diphosphate export via proton symport, periplasmatic
   proton [cytosol] + Diphosphate [cytosol] => proton [periplasm] + Diphosphate [periplasm]

317. Diphosphate diffusion extracellular to periplasm
   Diphosphate [extracellular space] <=> Diphosphate [periplasm]

318. Phenylpropanoate diffusion extracellular to periplasm
   Phenylpropanoate [extracellular space] <=> Phenylpropanoate [periplasm]

319. 3-phenylpropionate transport via proton symport, reversible, periplasmatic
   proton [periplasm] + Phenylpropanoate [periplasm] <=> proton [cytosol] + Phenylpropanoate [cytosol]

320. L-proline diffusion extracellular to periplasm
   L-proline [extracellular space] <=> L-proline [periplasm]

321. Transport of Proline via Pat4, periplasmatic
   L-proline [periplasm] <=> L-proline [cytosol]

322. L-proline transport via ABC system, periplasmatic
   ATP [cytosol] + Water [cytosol] + L-proline [periplasm] => ADP [cytosol] + proton [cytosol] + hydrogenphosphate [cytosol] + L-proline [cytosol]

323. L proline transport in via proton symport, periplasmatic
   proton [periplasm] + L-proline [periplasm] => proton [cytosol] + L-proline [cytosol]

324. Na+/Proline-L Symporter, periplasmatic
   Sodium [periplasm] + L-proline [periplasm] => Sodium [cytosol] + L-proline [cytosol]

325. Putrescine diffusion extracellular to periplasm
   Putrescine [extracellular space] <=> Putrescine [periplasm]

326. Putrescine-ABC transport, periplasmatic, EC 3.6.3.31
   ATP [cytosol] + Water [cytosol] + Putrescine [periplasm] => ADP [cytosol] + proton [cytosol] + hydrogenphosphate [cytosol] + Putrescine [cytosol]

327. putrescine transport in via proton symport, periplasmatic
   proton [periplasm] + Putrescine [periplasm] => proton [cytosol] + Putrescine [cytosol]

328. pyruvate diffusion extracellular to periplasm
   Pyruvate [extracellular space] <=> Pyruvate [periplasm]

329. Ubiquinone-8 diffusion extracellular to periplasm
   Ubiquinone-8 [extracellular space] <=> Ubiquinone-8 [periplasm]

330. D-ribose diffusion extracellular to periplasm
   D-ribose [extracellular space] <=> D-ribose [periplasm]

331. D-ribose transport via ABC system, periplasmatic, EC 3.6.3.17
   ATP [cytosol] + Water [cytosol] + D-ribose [periplasm] => ADP [cytosol] + proton [cytosol] + hydrogenphosphate [cytosol] + D-ribose [cytosol]

332. D-ribose transport out via ABC system, periplasmatic
   ATP [cytosol] + Water [cytosol] + D-ribose [cytosol] => ADP [cytosol] + proton [cytosol] + hydrogenphosphate [cytosol] + D-ribose [periplasm]

333. L-Rhamnose diffusion extracellular to periplasm
   L-Rhamnose [extracellular space] <=> L-Rhamnose [periplasm]

334. L-rhamnose transport via proton symport, periplasmatic
   proton [periplasm] + L-Rhamnose [periplasm] <=> proton [cytosol] + L-Rhamnose [cytosol]

335. Salicin diffusion extracellular to periplasm
   Salicin [extracellular space] <=> Salicin [periplasm]

336. salicin transport via PEP:Pyr PTS, periplasmatic
   Phosphoenolpyruvate [cytosol] + Salicin [periplasm] => Pyruvate [cytosol] + Salicin 6-phosphate [cytosol]

337. D-glucitol diffusion extracellular to periplasm
   D-glucitol [extracellular space] <=> D-glucitol [periplasm]

338. D sorbitol transport via PEPPyr PTS, periplasmatic
   Phosphoenolpyruvate [cytosol] + D-glucitol [periplasm] => Pyruvate [cytosol] + D-Sorbitol 6-phosphate [cytosol]

339. D-serine diffusion extracellular to periplasm
   D-serine [extracellular space] <=> D-serine [periplasm]

340. d_Serine transport via proton symport, periplasmatic
   proton [periplasm] + D-serine [periplasm] <=> proton [cytosol] + D-serine [cytosol]

341. L-serine diffusion extracellular to periplasm
   L-serine [extracellular space] <=> L-serine [periplasm]

342. L-serine reversible transport via proton symport, periplasmatic
   proton [periplasm] + L-serine [periplasm] <=> proton [cytosol] + L-serine [cytosol]

343. Siroheme diffusion extracellular to periplasm
   Siroheme [extracellular space] <=> Siroheme [periplasm]

344. Siroheme transport via ABC system, periplasmatic
   ATP [cytosol] + Water [cytosol] + Siroheme [periplasm] => ADP [cytosol] + proton [cytosol] + hydrogenphosphate [cytosol] + Siroheme [cytosol]

345. sulfate diffusion extracellular to periplasm
   sulfate [extracellular space] <=> sulfate [periplasm]

346. sulfate transport in via proton symport, periplasmatic
   proton [periplasm] + sulfate [periplasm] <=> proton [cytosol] + sulfate [cytosol]

347. sulfate transport via ABC system, periplasmatic, EC 3.6.3.25
   ATP [cytosol] + Water [cytosol] + sulfate [periplasm] => ADP [cytosol] + proton [cytosol] + hydrogenphosphate [cytosol] + sulfate [cytosol]

348. Spermidine diffusion extracellular to periplasm
   Spermidine [extracellular space] <=> Spermidine [periplasm]

349. spermidine transport via ABC system, periplasmatic, EC 3.6.3.31
   ATP [cytosol] + Water [cytosol] + Spermidine [periplasm] => ADP [cytosol] + proton [cytosol] + hydrogenphosphate [cytosol] + Spermidine [cytosol]

350. Sucrose diffusion extracellular to periplasm
   Sucrose [extracellular space] <=> Sucrose [periplasm]

351. sucrose transport via PEP:Pyr PTS, periplasmatic
   Phosphoenolpyruvate [cytosol] + Sucrose [periplasm] => Pyruvate [cytosol] + Sucrose 6-phosphate [cytosol]

352. sulfoacetate diffusion extracellular to periplasm
   sulfoacetate [extracellular space] <=> sulfoacetate [periplasm]

353. sulfoacetate transport via ABC system, periplasmatic
   ATP [cytosol] + Water [cytosol] + sulfoacetate [periplasm] => ADP [cytosol] + proton [cytosol] + hydrogenphosphate [cytosol] + sulfoacetate [cytosol]

354. Taurine diffusion extracellular to periplasm
   Taurine [extracellular space] <=> Taurine [periplasm]

355. taurine transport via ABC system, periplasmatic, EC 3.6.3.36
   ATP [cytosol] + Water [cytosol] + Taurine [periplasm] => ADP [cytosol] + proton [cytosol] + hydrogenphosphate [cytosol] + Taurine [cytosol]

356. Thiamin diffusion extracellular to periplasm
   Thiamin [extracellular space] <=> Thiamin [periplasm]

357. thiamine transport via ABC system, periplasmatic
   ATP [cytosol] + Water [cytosol] + Thiamin [periplasm] => ADP [cytosol] + proton [cytosol] + hydrogenphosphate [cytosol] + Thiamin [cytosol]

358. L-threonine diffusion extracellular to periplasm
   L-threonine [extracellular space] <=> L-threonine [periplasm]

359. L-threonine reversible transport via proton symport, periplasmatic
   proton [periplasm] + L-threonine [periplasm] <=> proton [cytosol] + L-threonine [cytosol]

360. Thymidine diffusion extracellular to periplasm
   Thymidine [extracellular space] <=> Thymidine [periplasm]

361. Thymidine Transport in via Proton Symport Reversible, periplasmatic
   proton [periplasm] + Thymidine [periplasm] <=> proton [cytosol] + Thymidine [cytosol]

362. Trimethylamine N-oxide diffusion extracellular to periplasm
   Trimethylamine N-oxide [extracellular space] <=> Trimethylamine N-oxide [periplasm]

363. trimethylamine diffusion extracellular to periplasm
   trimethylamine [extracellular space] <=> trimethylamine [periplasm]

364. Trehalose diffusion extracellular to periplasm
   Trehalose [extracellular space] <=> Trehalose [periplasm]

365. trehalose transport via PEP:Pyr PTS, periplasmatic, EC 2.7.1.69
   Phosphoenolpyruvate [cytosol] + Trehalose [periplasm] => Pyruvate [cytosol] + alpha,alpha-Trehalose 6-phosphate [cytosol]

366. L-tryptophan diffusion extracellular to periplasm
   L-tryptophan [extracellular space] <=> L-tryptophan [periplasm]

367. L-tryptophan reversible transport via proton symport, periplasmatic
   proton [periplasm] + L-tryptophan [periplasm] <=> proton [cytosol] + L-tryptophan [cytosol]

368. thiosulfate(2-) diffusion extracellular to periplasm
   thiosulfate(2-) [extracellular space] <=> thiosulfate(2-) [periplasm]

369. thiosulfate transport via ABC system, periplasmatic, EC 3.6.3.25
   ATP [cytosol] + Water [cytosol] + thiosulfate(2-) [periplasm] => ADP [cytosol] + proton [cytosol] + hydrogenphosphate [cytosol] + thiosulfate(2-) [cytosol]

370. tetradecanoate (n-C14:0) diffusion extracellular to periplasm
   tetradecanoate (n-C14:0) [extracellular space] <=> tetradecanoate (n-C14:0) [periplasm]

371. Tetradecanoate transport via proton symport, periplasmatic
   proton [periplasm] + tetradecanoate (n-C14:0) [periplasm] => proton [cytosol] + tetradecanoate (n-C14:0) [cytosol]

372. L-tyrosine diffusion extracellular to periplasm
   L-tyrosine [extracellular space] <=> L-tyrosine [periplasm]

373. L-tyrosine reversible transport via proton symport, periplasmatic
   proton [periplasm] + L-tyrosine [periplasm] <=> proton [cytosol] + L-tyrosine [cytosol]

374. uracil diffusion extracellular to periplasm
   uracil [extracellular space] <=> uracil [periplasm]

375. uracil transport in via proton symport, periplasmatic
   proton [periplasm] + uracil [periplasm] => proton [cytosol] + uracil [cytosol]

376. Uridine diffusion extracellular to periplasm
   Uridine [extracellular space] <=> Uridine [periplasm]

377. Uridine Transport in via Proton Symport Reversible, periplasmatic
   proton [periplasm] + Uridine [periplasm] <=> proton [cytosol] + Uridine [cytosol]

378. L-valine diffusion extracellular to periplasm
   L-valine [extracellular space] <=> L-valine [periplasm]

379. L-valine transport via ABC system, periplasmatic
   ATP [cytosol] + Water [cytosol] + L-valine [periplasm] => ADP [cytosol] + proton [cytosol] + hydrogenphosphate [cytosol] + L-valine [cytosol]

380. L-valine reversible transport via proton symport, periplasmatic
   proton [periplasm] + L-valine [periplasm] <=> proton [cytosol] + L-valine [cytosol]

381. Xanthine diffusion extracellular to periplasm
   Xanthine [extracellular space] <=> Xanthine [periplasm]

382. xanthine transport in via proton symport, periplasmatic
   proton [periplasm] + Xanthine [periplasm] => proton [cytosol] + Xanthine [cytosol]

383. xanthosine diffusion extracellular to periplasm
   xanthosine [extracellular space] <=> xanthosine [periplasm]

384. Xanthosine transport via proton symport (periplasm), periplasmatic
   proton [periplasm] + xanthosine [periplasm] <=> proton [cytosol] + xanthosine [cytosol]

385. aldehydo-D-xylose diffusion extracellular to periplasm
   aldehydo-D-xylose [extracellular space] <=> aldehydo-D-xylose [periplasm]

386. D-xylose transport via ABC system, periplasmatic
   ATP [cytosol] + Water [cytosol] + aldehydo-D-xylose [periplasm] => ADP [cytosol] + proton [cytosol] + hydrogenphosphate [cytosol] + aldehydo-D-xylose [cytosol]

387. D-Xylose Reversible Transport, periplasmatic
   aldehydo-D-xylose [periplasm] <=> aldehydo-D-xylose [cytosol]

388. Zinc diffusion extracellular to periplasm
   Zinc [extracellular space] <=> Zinc [periplasm]

389. zinc transport via ABC system, periplasmatic, EC 3.6.3.5
   ATP [cytosol] + Water [cytosol] + Zinc [periplasm] => ADP [cytosol] + proton [cytosol] + hydrogenphosphate [cytosol] + Zinc [cytosol]